Organism: Homo sapiens
Evidence: text mining, prediction, high-throughput screens or automatic expansion of pathway diagrams; not curated as such by hand

Text-mined or predicted regulation:
Transcription factors without a cited paper, each regulates transcription of [this gene product]: CTCF [HOCOMOCO, JASPAR, PAZAR, DoRothEA confidence C]; GATA2 [ARACNe-GTEx, PAZAR, DoRothEA confidence D]; HNF4A, RUNX1, SPI1 [PAZAR, DoRothEA confidence D]; RAD21 [ENCODE-proximal]

Target: SCN3A
Identifier: Q9NY46
Protein name: Sodium channel protein type 3 subunit alpha